RNA processing > RNA surveillance > exosome complex > associated co-factor activities > RNA degradation surveillance factor (SOP1)
Lolium perenne, MapMan bin assignment (PLAZA 5.0)

Identifier: 16.4.1.2.4
Parent bin: RNA processing > RNA surveillance > exosome complex > associated co-factor activities

Genes assigned to this bin (1):
- V3.Lp_chr7_0.1G12194
